# Benzoate degradation - Bacillus spizizenii T30
KEGG pathway bit00362
Organism: Bacillus spizizenii T30 (Prokaryotes > Bacteria > Bacilli > Bacillus)
Derived from the reference map by orthology, which does not show that the pathway is active here.
Class: Metabolism > Xenobiotics biodegradation and metabolism

Reactions
* Catechol => 2-Hydroxymuconate semialdehyde. Catechol + Oxygen <=> 2-Hydroxymuconate semialdehyde (R00816, EC 1.13.11.2). Catalysed by catechol 2,3-dioxygenase: BIS30_14725.
* 4-Hydroxy-2-oxopentanoate => Acetaldehyde + Pyruvate. Acetaldehyde + Pyruvate <=> 4-Hydroxy-2-oxopentanoate (R00750, EC 4.1.3.39). Catalysed by 4-hydroxy 2-oxovalerate aldolase: BIS30_11515.
* 2-Hydroxymuconate <=> gamma-Oxalocrotonate (R03966, EC 5.3.2.6). Catalysed by 4-oxalocrotonate tautomerase: BIS30_08490.
* 3-Oxoadipyl-CoA => Succinyl-CoA + Acetyl-CoA. Succinyl-CoA + Acetyl-CoA <=> CoA + 3-Oxoadipyl-CoA (R00829, EC 2.3.1.16). Catalysed by acetyl-CoA acyltransferase: BIS30_06010.
* 3-Oxopimeloyl-CoA => Glutaryl-CoA. 3-Oxopimeloyl-CoA + CoA <=> Glutaryl-CoA + Acetyl-CoA (R05586, EC 2.3.1.16). Catalysed by acetyl-CoA acyltransferase: BIS30_06010.
* Crotonoyl-CoA => (S)-3-Hydroxybutanoyl-CoA. (S)-3-Hydroxybutanoyl-CoA <=> Crotonoyl-CoA + H2O (R03026, EC 4.2.1.17). Catalysed by enoyl-CoA hydratase: BIS30_03685.
* (S)-3-Hydroxybutanoyl-CoA => Acetoacetyl-CoA. (S)-3-Hydroxybutanoyl-CoA + NADP+ <=> Acetoacetyl-CoA + NADPH + H+ (R01976, EC 1.1.1.157). Catalysed by 3-hydroxybutyryl-CoA dehydrogenase: BIS30_01795.
* Acetoacetyl-CoA => Acetyl-CoA. 2 Acetyl-CoA <=> CoA + Acetoacetyl-CoA (R00238, EC 2.3.1.16, 2.3.1.9). Catalysed by acetyl-CoA C-acetyltransferase: BIS30_01800, BIS30_15880; acetyl-CoA acyltransferase: BIS30_06010.
* 3-Sulfocatechol => 2-Hydroxymuconate. 3-Sulfocatechol + Oxygen + H2O <=> 2-Hydroxymuconate + Sulfite (R07795, EC 1.13.11.2). Catalysed by catechol 2,3-dioxygenase: BIS30_14725.
* 2,6-Dihydroxybenzoate => Resorcinol. 2,6-Dihydroxybenzoate <=> Resorcinol + CO2 (R11353, EC 4.1.1.103). Catalysed by gamma-resorcylate decarboxylase: BIS30_14060.

Compounds on the reference map, across all species
Pyruvate; Acetyl-CoA; Oxaloacetate; Acetaldehyde; Catechol; Succinyl-CoA; Phenol; 4-Hydroxybenzoate; Benzoate; 2,3-Dihydroxybenzoate; 3,4-Dihydroxybenzoate; Acetoacetyl-CoA; Benzoyl-CoA; Glutaryl-CoA; Hydroquinone; 3-Hydroxybenzoate; 2-Hydroxy-2,4-pentadienoate; 2,5-Dihydroxybenzoate; 2-Hydroxymuconate semialdehyde; 3-Oxoadipate; Crotonoyl-CoA; Pimeloyl-CoA; (S)-3-Hydroxybutanoyl-CoA; 3-Carboxy-cis,cis-muconate; 2-Carboxy-2,5-dihydro-5-oxofuran-2-acetate; Benzene; Resorcinol; 2-Maleylacetate; 3-Oxoadipyl-CoA; Glutaconyl-1-CoA; cis,cis-Muconate; 2-Hydroxymuconate; 4-Methoxybenzoate; Benzene-1,2,4-triol; 4-Hydroxybenzoyl-CoA; gamma-Oxalocrotonate; 2-Oxo-2,3-dihydrofuran-5-acetate; 4-Hydroxy-2-oxopentanoate; 2-Pyrone-4,6-dicarboxylate; 3-Hydroxy-cis,cis-muconate; 4-Oxocyclohexanecarboxylate; cis-1,2-Dihydrobenzene-1,2-diol; 4-Carboxy-4-hydroxy-2-oxoadipate; (1E,3E)-4-Hydroxybuta-1,3-diene-1,2,4-tricarboxylate; trans-4-Hydroxycyclohexanecarboxylate; (1E)-4-Oxobut-1-ene-1,2,4-tricarboxylate; 3-Carboxy-2-hydroxymuconate semialdehyde; 4-Carboxy-2-hydroxymuconate semialdehyde; 3-Carboxy-2,5-dihydro-5-oxofuran-2-acetate; 2-Hydroxy-2-hydropyrone-4,6-dicarboxylate; Parapyruvate; 4-Methylene-2-oxoglutarate; (1R,6S)-1,6-Dihydroxycyclohexa-2,4-diene-1-carboxylate; Cyclohexa-1,5-diene-1-carbonyl-CoA; 2-Aminobenzenesulfonate; 3-Sulfocatechol; 3-Hydroxypimeloyl-CoA; 3-Oxopimeloyl-CoA; 6-Carboxyhex-2-enoyl-CoA; 6-Hydroxycyclohex-1-ene-1-carbonyl-CoA; Cyclohexa-2,5-diene-1-carbonyl-CoA; Cyclohexa-1,4-diene-1-carbonyl-CoA; Cyclohex-1-ene-1-carbonyl-CoA; 2-Hydroxycyclohexane-1-carbonyl-CoA; 2-Oxocyclohexane-1-carbonyl-CoA; 6-Oxocyclohex-1-ene-1-carbonyl-CoA; Cyclohexane-1-carboxylate; Cyclohexane-1-carbonyl-CoA; 5-Carboxy-2-pentenoyl-CoA; (S)-5-Oxo-2,5-dihydrofuran-2-acetate; 3,4-Didehydroadipyl-CoA; 3,4-Didehydroadipyl-CoA semialdehyde; 2,3-Epoxy-2,3-dihydrobenzoyl-CoA; 2,6-Dihydroxybenzoate; cis-4-Hydroxycyclohexane-1-carboxylate; 4-Oxocyclohex-2-ene-1-carboxylate; 4-Oxocyclohex-2,5-dienecarboxylate

Related pathways
* Glycolysis / Gluconeogenesis; Citrate cycle (TCA cycle); Tyrosine metabolism; Phenylalanine metabolism; Chlorocyclohexane and chlorobenzene degradation; Aminobenzoate degradation; Folate biosynthesis
